Organism: Ilyobacter polytropus DSM 2926. Proteins placed by automatic annotation (unreviewed entries).

Other members. Genes: Ilyop_2506 (E3HDS9)

Pathway: urea cycle (nitrogen metabolism) in Ilyobacter polytropus DSM 2926.
